Pathway: Pinene, camphor and geraniol degradation - Riemerella columbina
KEGG pathway rcl00907
Organism: Riemerella columbina (Prokaryotes > Bacteria > Bacteroidota > Riemerella)
Derived from the reference map by orthology, which does not show that the pathway is active here.
Class: Metabolism > Metabolism of terpenoids and polyketides

[Reactions]
3-Hydroxy-3-(4-methylpent-3-en-1-yl)glutaryl-CoA => 7-Methyl-3-oxo-6-octenoyl-CoA. 3-Hydroxy-3-(4-methylpent-3-en-1-yl)glutaryl-CoA <=> 7-Methyl-3-oxo-6-octenoyl-CoA + Acetate (R08090, EC 4.1.3.4). Catalysed by hydroxymethylglutaryl-CoA lyase: NYR17_00485.
7-Methyl-3-oxo-6-octenoyl-CoA => 5-Methylhex-4-enoyl-CoA. 7-Methyl-3-oxo-6-octenoyl-CoA + CoA <=> 5-Methylhex-4-enoyl-CoA + Acetyl-CoA (R08091, EC 2.3.1.16). Catalysed by acetyl-CoA acyltransferase: NYR17_05435.
5-Methyl-3-oxo-4-hexenoyl-CoA => 3-Methylcrotonyl-CoA. 5-Methyl-3-oxo-4-hexenoyl-CoA + CoA <=> 3-Methylcrotonyl-CoA + Acetyl-CoA (R08095, EC 2.3.1.16). Catalysed by acetyl-CoA acyltransferase: NYR17_05435.
